A KEGG organism pathway
Organism: Mus pahari (shrew mouse) (Eukaryotes > Animals > Mammals > Rodents)
The steps and any description are KEGG's general ones. This genome's genes are matched to them by orthology.

[Interactions and regulation (reference wiring, genes placed by orthology)]
  Tlr9 activates Myd88.
  Tlr2/Tlr4 activates Myd88.
  Hgf activates Met.
  Itgal/Itgb2/110330040 [ITGB2] binds Icam1.
  Cd40lg binds Cd40.

[Genes]
  Cd40lg (110314146): CD40 ligand [K03161]
  110314312: hemoglobin subunit beta-1 [K13823]
  110314909: killer cell lectin-like receptor subfamily A [K23459]
  110315057: killer cell lectin-like receptor subfamily A [K23459]
  110315069: killer cell lectin-like receptor subfamily A [K23459]
  110315070: killer cell lectin-like receptor subfamily A [K23459]
  110315280: killer cell lectin-like receptor subfamily A [K23459]
  110315581: LOW QUALITY PROTEIN: killer cell lectin-like receptor subfamily B member 1C [K06543]
  110315592: killer cell lectin-like receptor subfamily B member 1 [K06543]
  110315916: killer cell lectin-like receptor subfamily A [K23459]
  110316069: killer cell lectin-like receptor subfamily A [K23459]
  Met (110316104): hepatocyte growth factor receptor [K05099; EC 2.7.10.1]
  Hgf (110316234): hepatocyte growth factor isoform X1 [K05460]
  110316390: killer cell lectin-like receptor subfamily B member 1B allele B isoform X1 [K06543]
  110316498: killer cell lectin-like receptor subfamily B member 1C [K06543]
  110316533: killer cell lectin-like receptor subfamily B member 1F [K06543]
  Cd36 (110316652): platelet glycoprotein 4 isoform X1 [K06259]
  110316786: uncharacterized protein LOC110316786 [K10785]
  110316921: killer cell lectin-like receptor subfamily B member 1A [K06543]
  Il6 (110317140): interleukin-6 [K05405]
  110317262: NKG2-D type II integral membrane protein [K06728]
  110317600: hemoglobin subunit beta-1-like [K13823]
  Cd40 (110318846): tumor necrosis factor receptor superfamily member 5 isoform X1 [K03160]
  Thbs1 (110319023): thrombospondin-1 isoform X1 [K16857]
  Il1b (110319321): interleukin-1 beta isoform X1 [K04519]
  Thbs3 (110319825): thrombospondin-3 isoform X1 [K04659]
  Vcam1 (110319965): vascular cell adhesion protein 1 isoform X1 [K06527]
  Il12a (110320680): interleukin-12 subunit alpha [K05406]
  Tlr2 (110320724): toll-like receptor 2 [K10159]
  Cr1l (110321621): complement component receptor 1-like protein isoform X1 [K04011]
  Tgfb2 (110321649): transforming growth factor beta-2 isoform X1 [K13376]
  Selp (110322112): P-selectin [K06496]
  Ackr1 (110322241): atypical chemokine receptor 1 [K06574]
  Il10 (110322547): interleukin-10 [K05443]
  Sele (110322592): E-selectin [K06494]
  Cd81 (110323439): CD81 antigen [K06508]
  Tlr4 (110323586): toll-like receptor 4 [K10160]
  Sdc1 (110324352): syndecan-1 isoform X1 [K06257]
  Tgfb3 (110324521): transforming growth factor beta-3 [K13377]
  Lrp1 (110326058): prolow-density lipoprotein receptor-related protein 1 [K04550]
  Itgb2 (110326926): integrin beta-2 [K06464]
  Ifng (110326932): interferon gamma [K04687]
  Icam1 (110327515): intercellular adhesion molecule 1 [K06490]
  Myd88 (110327862): myeloid differentiation primary response protein MyD88 [K04729]
  Il18 (110328200): interleukin-18 isoform X1 [K05482]
  Tlr9 (110328554): toll-like receptor 9 [K10161]
  Thbs4 (110329282): thrombospondin-4 [K04659]
  110330040: LOW QUALITY PROTEIN: integrin beta-2-like protein [K06464]
  Pecam1 (110331583): platelet endothelial cell adhesion molecule isoform X1 [K06471]
  110331627: hemoglobin subunit alpha [K13822]
  110331924: C-C motif chemokine 2 [K14624]
  110332475: C-C motif chemokine 12 [K14624]
  Csf3 (110332564): granulocyte colony-stimulating factor [K05423]
  Gypc (110333261): glycophorin-C isoform X1 [K06576]
  Sdc2 (110334725): syndecan-2 [K16336]
  Tnf (110335791): tumor necrosis factor isoform X1 [K03156]
  Comp (110336430): cartilage oligomeric matrix protein [K04659]
  Tgfb1 (110336543): transforming growth factor beta-1 isoform X1 [K13375]
  Gypa (110337184): glycophorin-A [K06575]
  110338023: hemoglobin subunit alpha [K13822]
  Thbs2 (110338098): LOW QUALITY PROTEIN: thrombospondin-2 [K04659]
  Itgal (110338926): integrin alpha-L isoform X1 [K05718]

[Compounds on the reference map, across all species]
Nitric oxide; Chondroitin 4-sulfate; Type II B antigen; Type II A antigen; Hyaluronic acid

This pathway is Malaria - Mus pahari (shrew mouse).
KEGG pathway mpah05144
Class: Human Diseases > Infectious disease: parasitic

Plasmodium protozoa are parasites that account for malaria infection. Sporozoite forms of the parasite are injected by mosquito bites under the skin and are carried to the liver where they develop into the merozoite form. Sporozoite invasion of hepatocytes is mediated by parasite surface protein like CSP. Subsequent infection into red blood cells (RBCs) by merozoites causes malaria disease via aberrant cytokine production and sequestration of parasite-infected red blood cells (pRBCs) to host endothelium. Microvasculature sequestration in the brain brings about cerebral malaria that can results in death or persisting neurological impairment. PfEMP1 has been suggested as the key adhesive molecule of pRBCs.

[Diseases]
  Malaria (H00361)

[Related pathways]
  Apoptosis; Cell adhesion molecule (CAM) interaction; Complement and coagulation cascades; Toll-like receptor signaling pathway
